Pentose and glucuronate interconversion in Novipirellula artificiosorum

Class: Carbohydrate metabolism. Proteins placed by automatic annotation (unreviewed entries).

Other members. Genes: Poly41_05000 (A0A5C6E159)
